Histidine metabolism in Oncorhynchus tshawytscha
Subsystem of 74940 (GEMsforTrophicLevels), a genome-scale metabolic model of Oncorhynchus tshawytscha. It holds 20 reactions and 108 genes.

1. HMR_4426, EC 2.3.1.88
   acetylcarnosine + CoA + H+ ⇌ acetyl-CoA + carnosine  (cytosol)
   Genes: naa30 or LOC112220933 or LOC112256229 or ENSOTSG00005020290 or LOC112217837 or LOC112232719 or LOC112250552 or naa20 or naa60 or LOC112221671
   Evidence: PMID 9916263, 11390029, 1127438

2. HMR_5338, EC 2.3.1.199
   acetyl-CoA + S-[2-carboxy-1-(1H-imidazol-4-yl)ethyl]-L-cysteine → CoA + H+ + N-acetyl-S-[2-carboxy-1-(1H-imidazol-4-yl)ethyl]-L-cysteine  (cytosol)
   Genes: elovl6l or elovl2 or ENSOTSG00005012627 or elovl5 or LOC112226870 or LOC112246743 or ENSOTSG00005027945 or LOC112262635 or ENSOTSG00005029910 or ENSOTSG00005030156 or elovl1b or ENSOTSG00005041606 or ENSOTSG00005042304 or LOC112260539 or LOC112256329 or ENSOTSG00005045005 or elovl6 or ENSOTSG00005047490 or LOC112250658
   Evidence: PMID 8898873, 11669511

3. HMR_5339, EC 3.5.1.-
   H2O + N-acetyl-S-[2-carboxy-1-(1H-imidazol-4-yl)ethyl]-L-cysteine ⇌ acetate + S-[2-carboxy-1-(1H-imidazol-4-yl)ethyl]-L-cysteine  (cytosol)
   Genes: ntan1 or LOC112252524 or LOC112250233 or LOC112261060 or LOC112261397 or sirt2 or ENSOTSG00005002968 or ENSOTSG00005003272 or macrod2 or LOC112216140 or sirt7 or LOC112228594 or macrod1 or sirt6 or LOC112259354 or LOC112230209 or sirt3 or ntaq1 or oard1 or LOC112232833 or LOC112226839 or ENSOTSG00005047347
   Evidence: PMID 11669511, 8898873

4. HMR_5336, EC 3.5.1.-
   2 H2O + S-[2-carboxy-1-(1H-imidazol-4-yl)ethyl]glutathione ⇌ glutamate + glycine + S-[2-carboxy-1-(1H-imidazol-4-yl)ethyl]-L-cysteine  (cytosol)
   Genes: ntan1 or LOC112252524 or LOC112250233 or LOC112261060 or LOC112261397 or sirt2 or ENSOTSG00005002968 or ENSOTSG00005003272 or macrod2 or LOC112216140 or sirt7 or LOC112228594 or macrod1 or sirt6 or LOC112259354 or LOC112230209 or sirt3 or ntaq1 or oard1 or LOC112232833 or LOC112226839 or ENSOTSG00005047347

5. HMR_4658, EC 2.1.2.5
   5-formiminotetrahydrofolate + glutamate ⇌ H+ + N-formimino-L-glutamate + THF  (cytosol)
   Genes: LOC112253782 or LOC112266550 or ENSOTSG00005023870 or ENSOTSG00005035320
   Evidence: PMID 10773664, 13672973, 14697341, 15272307, 7050870, 9677387

6. HMR_5340, EC 3.5.1.-
   H2O + S-[2-carboxy-1-(1H-imidazol-4-yl)ethyl]-L-cysteine → NH4+ + S-[2-carboxy-1-(1H-imidazol-4-yl)ethyl]-3-thiolactate  (cytosol)
   Genes: ntan1 or LOC112252524 or LOC112250233 or LOC112261060 or LOC112261397 or sirt2 or ENSOTSG00005002968 or ENSOTSG00005003272 or macrod2 or LOC112216140 or sirt7 or LOC112228594 or macrod1 or sirt6 or LOC112259354 or LOC112230209 or sirt3 or ntaq1 or oard1 or LOC112232833 or LOC112226839 or ENSOTSG00005047347
   Evidence: PMID 11669511

7. HMR_8786, EC 1.2.1.4, 1.2.1.5
   H2O + imidazole-4-acetaldehyde + NAD+ → 2 H+ + imidazole-4-acetate + NADH  (mitochondria)
   Genes: ENSOTSG00005018406 or aldh3a2b or ENSOTSG00005018883 or ENSOTSG00005020216 or ENSOTSG00005020254 or ENSOTSG00005020757 or ENSOTSG00005020926 or LOC112227395 or LOC112247463 or ENSOTSG00005032898 or aldh9a1b or ENSOTSG00005039202 or LOC112245903 or aldh7a1

8. Formation of homocarnosine (HMR_4606), EC 6.3.2.11
   4-aminobutyrate + ATP + histidine → AMP + H+ + homocarnosine + PPi  (cytosol)
   Genes: ENSOTSG00005018410
   Evidence: PMID 448355, 487087

9. Hydrolysis of homocarnosine (HMR_4607), EC 3.4.13.18, 3.4.13.20
   H2O + homocarnosine → 4-aminobutyrate + histidine  (cytosol)
   Genes: cndp2 or ENSOTSG00005041819 or ENSOTSG00005042048 or LOC112247755
   Evidence: PMID 2334521, 4026801

10. HMR_4428, EC 4.1.1.22, 4.1.1.28
   H+ + histidine → CO2 + histamine  (cytosol)
   Genes: LOC112222811 or LOC112228375 or LOC121844119
   Evidence: PMID 11513473, 6778871

11. HMR_4429, EC 2.1.1.8
   histamine + SAM → H+ + N-methylhistamine + SAH  (cytosol)
   Genes: LOC112260159 or LOC112239670

12. HMR_4430, EC 1.4.3.4
   H2O + N-methylhistamine + O2 → H+ + H2O2 + methylimidazole-acetaldehyde + NH3  (cytosol)
   Genes: LOC112235204 or LOC112216529 or ENSOTSG00005005970 or LOC112242720 or zgc:66484 or LOC112227831 or maoa

13. HMR_4431, EC 1.2.1.5
   H2O + methylimidazole-acetaldehyde + NAD+ → 2 H+ + methylimidazoleacetic acid + NADH  (cytosol)
   Genes: ENSOTSG00005013455 or LOC112226240 or ENSOTSG00005016623 or ENSOTSG00005018406 or aldh3a2b or ENSOTSG00005018883 or ENSOTSG00005020216 or ENSOTSG00005020254 or ENSOTSG00005020757 or ENSOTSG00005020926 or LOC112247463 or aldh9a1b or ENSOTSG00005039202 or aldh3b4 or LOC112232681

14. HMR_8783, EC 1.4.3.6, 1.4.3.21, 1.4.3.22
   H2O + histamine + O2 → H+ + H2O2 + imidazole-4-acetaldehyde + NH3  (cytosol)
   Genes: LOC112235204 or LOC112216529 or LOC112227831

15. HMR_8784, EC 1.2.1.3
   H2O + imidazole-4-acetaldehyde + NAD+ → 2 H+ + imidazole-4-acetate + NADH  (cytosol)
   Genes: ENSOTSG00005018406 or aldh3a2b or ENSOTSG00005018883 or aldh9a1a.1 or ENSOTSG00005020216 or ENSOTSG00005020254 or ENSOTSG00005020757 or ENSOTSG00005020926 or LOC112227395 or LOC112240293 or LOC112247463 or ENSOTSG00005032898 or aldh9a1b or ENSOTSG00005039202 or LOC112245903 or aldh7a1 or LOC112239159

16. HMR_4437, EC 4.3.1.3
   histidine → H+ + NH3 + urocanate  (cytosol)
   Genes: hal or ENSOTSG00005008667
   Evidence: PMID 9432011

17. HMR_4712, EC 4.2.1.49
   H2O + urocanate → 4-imidazolone-5-propanoate  (cytosol)
   Genes: uroc1
   Evidence: PMID 14702039

18. HMR_4660, EC 3.5.2.7
   4-imidazolone-5-propanoate + H2O → H+ + N-formimino-L-glutamate  (cytosol)
   Genes: amdhd1 or ENSOTSG00005010276
   Evidence: PMID 13739526, 13914653

19. HMR_5337, EC 2.5.1.-
   GSH + urocanate ⇌ S-[2-carboxy-1-(1H-imidazol-4-yl)ethyl]glutathione  (cytosol)
   Genes: LOC112223049 or cox10 or LOC112222007 or LOC112232563 or ENSOTSG00005023209 or ENSOTSG00005023323 or ENSOTSG00005031523 or dhdds or ENSOTSG00005039629
   Evidence: PMID 11669511

20. Formation of Methyl-Histidine (3MHISc), EC 2.1.1.-
   histidine + SAM ⇌ H+ + SAH + 3-Methylhistidine  (cytosol)
   Evidence: PMID 21962087